Yersinia enterocolitica FORC_002

Carbohydrate-active enzymes of this genome, by CAZy family (locus or protein name [GenBank protein]).
Taxonomy ID: 630
Lineage: cellular organisms; Bacteria; Pseudomonadati; Pseudomonadota; Gammaproteobacteria; Enterobacterales; Yersiniaceae; Yersinia
Glycoside Hydrolases (GH) in 50 proteins; GlycosylTransferases (GT) in 41 proteins; Polysaccharide Lyases (PL) in 9 proteins; Carbohydrate Esterases (CE) in 4 proteins; Carbohydrate-Binding Modules (CBM) in 10 proteins

GH1
  FORC2_1277 [AKF37424.1]
  FORC2_1342 [AKF37489.1]
  FORC2_1256 [AKF37403.1]
  FORC2_2125 [AKF38272.1]
  FORC2_1454 [AKF37601.1]
  FORC2_0970 [AKF37117.1]
  FORC2_0076 [AKF36223.1]
GH2
  FORC2_2570 [AKF38717.1]
GH3
  FORC2_1682 [AKF37829.1]
  FORC2_0530 [AKF36677.1]
GH4
  FORC2_3154 [AKF39301.1]
  FORC2_0233 [AKF36380.1]
GH5+CBM35
  FORC2_0075 [AKF36222.1]
GH8
  FORC2_0105 [AKF36252.1]
GH13
  FORC2_2474 [AKF38621.1]
  FORC2_0437 [AKF36584.1]
  FORC2_0015 [AKF36162.1]
GH20
  FORC2_2958 [AKF39105.1]
GH23
  FORC2_0697 [AKF36844.1]
  FORC2_1046 [AKF37193.1]
  FORC2_2234 [AKF38381.1]
  FORC2_3503 [AKF39650.1]
  FORC2_p076 [AKF40354.1]
GH23+CBM50+CBM50
  FORC2_0921 [AKF37068.1]
GH24
  FORC2_2449 [AKF38596.1]
  FORC2_1181 [AKF37328.1]
  FORC2_1713 [AKF37860.1]
  FORC2_1817 [AKF37964.1]
  FORC2_2400 [AKF38547.1]
GH28
  FORC2_3934 [AKF40081.1]
GH31
  FORC2_0794 [AKF36941.1]
GH32
  FORC2_1707 [AKF37854.1]
  FORC2_3539 [AKF39686.1]
GH73
  FORC2_2532 [AKF38679.1]
GH77
  FORC2_0195 [AKF36342.1]
GH102
  FORC2_0846 [AKF36993.1]
GH103
  FORC2_1262 [AKF37409.1]
  FORC2_1894 [AKF38041.1]
GH104
  FORC2_1791 [AKF37938.1]
GH105
  FORC2_p066 [AKF40344.1]
GH154
  FORC2_p067 [AKF40345.1]
GH171
  FORC2_0532 [AKF36679.1]
GH186
  FORC2_1637 [AKF37784.1]
GHnc
  FORC2_1671 [AKF37818.1]
GT2
  FORC2_2330 [AKF38477.1]
  FORC2_0137 [AKF36284.1]
  FORC2_0908 [AKF37055.1]
  FORC2_1638 [AKF37785.1]
  FORC2_0251 [AKF36398.1]
  FORC2_3047 [AKF39194.1]
  FORC2_0124 [AKF36271.1]
  FORC2_2214 [AKF38361.1]
  FORC2_4030 [AKF40177.1]
  FORC2_3048 [AKF39195.1]
  FORC2_0103 [AKF36250.1]
GT4
  FORC2_3045 [AKF39192.1]
  FORC2_3042 [AKF39189.1]
  FORC2_3046 [AKF39193.1]
  FORC2_3548 (fragment) [AKF39695.1]
GT5
  FORC2_0186 [AKF36333.1]
GT9
  FORC2_4027 [AKF40174.1]
  FORC2_0250 [AKF36397.1]
  FORC2_4028 [AKF40175.1]
  FORC2_3558 [AKF39705.1]
GT19
  FORC2_0879 [AKF37026.1]
GT26
  FORC2_3918 [AKF40065.1]
GT28
  FORC2_3425 [AKF39572.1]
GT30
  FORC2_4029 [AKF40176.1]
GT35
  FORC2_0187 [AKF36334.1]
  FORC2_0194 [AKF36341.1]
GT41
  FORC2_3181 [AKF39328.1]
GT51
  FORC2_3369 [AKF39516.1]
  FORC2_0477 [AKF36624.1]
  FORC2_1081 [AKF37228.1]
  FORC2_0213 [AKF36360.1]
GT56
  FORC2_3920 [AKF40067.1]
GT60
  FORC2_2677 [AKF38824.1]
GT83
  FORC2_2211 [AKF38358.1]
GT84+GH189+GH94
  FORC2_3152 [AKF39299.1]
GT119
  FORC2_3426 [AKF39573.1]
  FORC2_2988 [AKF39135.1]
GT120
  FORC2_3919 [AKF40066.1]
GT121
  FORC2_3557 [AKF39704.1]
  FORC2_1705 [AKF37852.1]
GTnc
  FORC2_0136 [AKF36283.1]
PL2
  FORC2_2250 (fragment) [AKF38397.1]
  FORC2_2251 (fragment) [AKF38398.1]
  FORC2_0109 [AKF36256.1]
PL8
  FORC2_p069 [AKF40347.1]
PL17
  FORC2_3631 [AKF39778.1]
PL22
  FORC2_2262 [AKF38409.1]
PL38
  FORC2_2837 [AKF38984.1]
  FORC2_3625 [AKF39772.1]
  FORC2_3630 [AKF39777.1]
CE4+GH153
  FORC2_2331 [AKF38478.1]
CE8
  FORC2_3542 [AKF39689.1]
CE9
  FORC2_2964 [AKF39111.1]
CE11
  FORC2_3419 [AKF39566.1]
CBM32
  FORC2_0110 [AKF36257.1]
CBM34+GH13
  FORC2_3133 [AKF39280.1]
CBM48+GH13
  FORC2_0184 [AKF36331.1]
  FORC2_0183 [AKF36330.1]
CBM50
  FORC2_3325 [AKF39472.1]
  FORC2_1875 [AKF38022.1]
  FORC2_2304 [AKF38451.1]
CBM50+CBM50
  FORC2_3711 [AKF39858.1]